# Intestinal Fistula

Organism: Mus musculus
Source: Rat Genome Database disease ontology annotations
Evidence codes: ISO sequence orthology

An abnormal anatomical passage between the INTESTINE, and another segment of the intestine or other organs. External intestinal fistula is connected to the SKIN (enterocutaneous fistula). Internal intestinal fistula can be connected to a number of organs, such as STOMACH (gastrocolic fistula), the BILIARY TRACT (cholecystoduodenal fistula), or the URINARY BLADDER of the URINARY TRACT (colovesical fistula). Risk factors include inflammatory processes, cancer, radiation treatment, and surgical misadventures (MEDICAL ERRORS).

Genes annotated directly (1):
- Arg1 (arginase, liver): ISO PMID:12654563

Further genes annotated to more specific terms (4):
- Sall1 (spalt like transcription factor 1)
- Fgd1 (FYVE, RhoGEF and PH domain containing 1)
- Tmem208 (transmembrane protein 208)
- Alx4 (aristaless-like homeobox 4)

Identifier: DOID:9001015
Synonyms: Cholecystoduodenal Fistula; Colovesical Fistula; Enterocutaneous Fistula
Parent terms: is a intestinal disease; is a Digestive System Fistula
Child terms with annotated genes: anal fistula (4)
